Menaquinone biosynthesis in Corethrella appendiculata

Class: Quinol/quinone metabolism. Proteins placed by automatic annotation (unreviewed entries).

Other members. Genes: U5EVE5
